Organism: Juglans regia

Inferred computationally, by protein orthology, from the curated rice pathway; names of forms and residue numbers follow that pathway's proteins.

Steps in order, forming a cycle whose starting point here is arbitrary:

1. oxaloacetate + acetyl-CoA + H2O => citrate + CoA-SH
Reaction: OA + Ac-CoA + H2O -> CIT + CoA-SH
Takes place in: mitochondrial matrix
Enzyme or catalyst: Homologues of citrate synthase (LOC_OS02G10070.1), obsolete citrate (Si)-synthase activity (EC 2.3.3.1)
Where:
  OA = oxaloacetate(2-)
  Ac-CoA = acetyl-CoA(4-)
  CIT = citrate(3-)
  CoA-SH = coenzyme A(4-)
  Homologues of citrate synthase (LOC_OS02G10070.1) = any of Jr15_07580, Jr15_07590, Jr15_07610, Jr15_07600, Jr15_07570
Follows, from another pathway: pyruvate + CoA-SH + NAD+ => acetyl-CoA + CO2 + NADH + H+
Followed by: step 2

2. citrate <=> isocitrate
Reaction: CIT -> ISCIT
Takes place in: mitochondrial matrix
Enzyme or catalyst: LOC108980770, aconitate hydratase activity (EC 4.2.1.3)
Where:
  ISCIT = D-threo-isocitrate(3-)
Followed by: step 3

3. isocitrate + NAD+ => 2-oxoglutarate + CO2 + NADH + H+
Reaction: ISCIT + NAD+ -> 2OG + CO2 + NADH + H+
Takes place in: mitochondrial matrix
Enzyme or catalyst: IDH (NAD) complex, isocitrate dehydrogenase (NAD+) activity (EC 1.1.1.41)
Where:
  2OG = 2-oxoglutarate(2-)
  IDH (NAD) complex = complex of Homologues of IDH (NAD) r2 (LOC_OS04G40310.1, Homologues of IDH (NAD) c (LOC_OS01G16900.1)
  Homologues of IDH (NAD) r2 (LOC_OS04G40310.1 = any of LOC108982735, Jr11_00660, Jr11_00670, Jr11_00650
  Homologues of IDH (NAD) c (LOC_OS01G16900.1) = any of LOC109013742, Jr04_04480
Followed by: step 4

4. 2-oxoglutarate + coA-SH + NAD+ => succinyl-CoA + CO2 + NADH + H+
Reaction: 2OG + CoA-SH + NAD+ -> SUCC-CoA + CO2 + NADH + H+
Takes place in: mitochondrial matrix
Enzyme or catalyst: OGDH complex, obsolete oxoglutarate dehydrogenase (NAD+) activity (EC 1.2.1.105)
Where:
  SUCC-CoA = succinyl-CoA(5-)
  OGDH complex = complex of Homologues of 2-oxoglutarate dehydrogenase E1 component putative 2, Homologues of 2-oxoglutarate dehydrogenase E2 component putative, Homologues of LPDE3-1 (LOC_OS01G22520.1)
  Homologues of 2-oxoglutarate dehydrogenase E1 component putative 2 = any of LOC108982983, LOC108986378
  Homologues of 2-oxoglutarate dehydrogenase E2 component putative = any of LOC108984324, Jr03_11420, Jr03_11430, Jr01_18810, Jr01_18800
  Homologues of LPDE3-1 (LOC_OS01G22520.1) = any of LPDE3-1 (LOC_OS01G22520.1) (LOC108986181), LPDE3-1 (LOC_OS01G22520.1) (LOC108994825)
Followed by: step 5

5. succinyl-CoA + ADP + orthophosphate => succinate + ATP + CoA-SH
Reaction: SUCC-CoA + ADP + Pi -> SUCCA + ATP + CoA-SH
Takes place in: mitochondrial matrix
Enzyme or catalyst: SCS dimer, succinate-CoA ligase (ADP-forming) activity (EC 6.2.1.5)
Where:
  SUCCA = succinate(2-)
  SCS dimer = complex of LOC109012218, Homologues of SCS beta (LOC_OS02G40830.1)
  Homologues of SCS beta (LOC_OS02G40830.1) = any of LOC109010722, LOC108996030
Followed by: step 6

6. succinate + ubiquinone => fumarate + ubiquinol
Reaction: SUCCA [mitochondrial matrix] + CoQ [mitochondrial inner membrane] -> FUMA [mitochondrial matrix] + QH2 [mitochondrial inner membrane]
Enzyme or catalyst: SDH complex [mitochondrial inner membrane], succinate dehydrogenase (quinone) activity (EC 1.3.5.1)
Where:
  CoQ = coenzyme Q10
  FUMA = fumarate(2-)
  QH2 = ubiquinol
  SDH complex = complex of Homologues of SDH1 (LOC_OS07G04240.1), LOC109008918, Ghost homologue of SDH3 subunits, Ghost homologue of SDH4 (LOC_Os01g70980)
  Homologues of SDH1 (LOC_OS07G04240.1) = any of LOC108995347, LOC108997501
Followed by: step 7

7. fumarate + H2O <=> malate
Reaction: FUMA + H2O -> MAL
Takes place in: mitochondrial matrix
Enzyme or catalyst: Homologues of FUM1 (LOC_Os03g21950.1), fumarate hydratase activity (EC 4.2.1.2)
Where:
  MAL = (S)-malate(2-)
  Homologues of FUM1 (LOC_Os03g21950.1) = any of Jr11_15280, Jr11_15270
Followed by: step 8, step 9

8. malate + NAD+ <=> oxaloacetate + NADH + H+
Reaction: MAL + NAD+ -> OA + NADH + H+
Takes place in: mitochondrial matrix
Enzyme or catalyst: Homologues of MDH1 (LOC_OS01G46070.1), L-malate dehydrogenase (NAD+) activity (EC 1.1.1.37)
Where:
  Homologues of MDH1 (LOC_OS01G46070.1) = any of LOC108992489, LOC109012566
Followed by: step 1

9. MAL [mitochondrial matrix]->PYR [mitochondrial matrix]
Reaction: MAL + NAD+ -> PYR + NADH + H+ + CO2
Takes place in: mitochondrial matrix
Enzyme or catalyst: Malate dehydrogenase (decarboxylating), malate dehydrogenase (decarboxylating) (NAD+) activity (EC 1.1.1.39)
Where:
  PYR = pyruvate
  Malate dehydrogenase (decarboxylating) = any of LOC108999352, Homologues of Malate dehydrogenase (decarboxylating) (LOC_Os07g31380)
  Homologues of Malate dehydrogenase (decarboxylating) (LOC_Os07g31380) = any of Jr14_02770, LOC108989611, LOC109008031

Participating genes (35): Jr01_18800, Jr01_18810, Jr03_11420, Jr03_11430, Jr04_04480, Jr11_00650, Jr11_00660, Jr11_00670, Jr11_15270, Jr11_15280, Jr14_02770, Jr15_07570, Jr15_07580, Jr15_07590, Jr15_07600, Jr15_07610, LOC108980770, LOC108982735, LOC108982983, LOC108984324, LOC108986181, LOC108986378, LOC108989611, LOC108992489, LOC108994825, LOC108995347, LOC108996030, LOC108997501, LOC108999352, LOC109008031, LOC109008918, LOC109010722, LOC109012218, LOC109012566, LOC109013742

These steps make up the pathway: TCA cycle (plant)
Plant Reactome R-JRE-1119533; GO: tricarboxylic acid cycle (GO:0006099)

Parent pathway: Generation of precursor metabolites and energy